5-phospho-alpha-D-ribose 1-diphosphate biosynthesis in Haloferax gibbonsii ATCC 33959

Class: Metabolic intermediate biosynthesis. Proteins placed by automatic annotation (unreviewed entries).

Sub-pathway: 5-phospho-alpha-D-ribose 1-diphosphate from D-ribose 5-phosphate (route I)
Step 1 of 1: ribose-phosphate diphosphokinase (EC 2.7.6.1). Genes: prs (C454_06342, M0HJC8)
  D-ribose 5-phosphate + ATP = 5-phospho-alpha-D-ribose 1-diphosphate + AMP + H(+) [RHEA:15609]
